One subsystem of 280871.6 (emmamglass/ProbioticsAndWomensHealth), a genome-scale metabolic model of Mycolicibacterium llatzerense: 6 reactions and 14 genes.
The model file names no subsystems; reactions are grouped by the subsystem or pathway that their identifiers have in BiGG, VMH, KEGG or MetaCyc, so a group may be only a fragment of its pathway.
The model names genes by KEGG entries, such as spoi:IMCC21906_00377. These are probably homologs, not this organism's own genes.

1. L-lysine 6-monooxygenase (NADPH), EC 1.14.13.59
   L-Lysine + NADPH + O2 => N6-Hydroxy-L-lysine + H2O + NADP  (cytosol)
   Genes: spoi:IMCC21906_00377 or amd:AMED_2693

2. Acetyl-CoA:N6-hydroxy-L-lysine 6-acetyltransferase, EC 2.3.1.102
   Acetyl-CoA + N6-Hydroxy-L-lysine => N6-Acetyl-N6-hydroxylysine + CoA  (cytosol)
   Genes: ege:EM595_p0527

3. glutarate-semialdehyde:NAD+ oxidoreductase, EC 1.2.1.20
   5-Oxopentanoate + H2O + NAD <=> Glutarate + NADH + 2 H+  (cytosol)
   Genes: mmv:MYCMA_2341 or hjt:DVR14_08970 or mtua:CSH63_32115 or strc:AA958_21570 or mce:MCAN_17421

4. 2,5-Diaminohexanoate:NAD+ oxidoreductase (deaminating), EC 1.4.1.12
   2,5-Diaminohexanoate + H2O + NAD <=> 2-Amino-5-oxohexanoate + NADH + NH3 + H+  (cytosol)
   Genes: myv:G155_01565 or myv:G155_19500 or mdu:MDUV_00200 or mgo:AFA91_12720 or myn:MyAD_21230 or mxe:MYXE_03370

5. 2,5-Diaminohexanoate:NADP+ oxidoreductase (deaminating), EC 1.4.1.12
   H2O + NADP + 2,5-Diaminohexanoate <=> NADPH + NH3 + H+ + 2-Amino-5-oxohexanoate  (cytosol)
   Genes: myv:G155_01565 or myv:G155_19500 or mdu:MDUV_00200 or mgo:AFA91_12720 or myn:MyAD_21230 or mxe:MYXE_03370

6. L-2-Aminoadipate-6-Semialdehyde:Nad+ 6-Oxidoreductase
   H2O + NAD + Allysine <=> NADH + 2 H+ + L-2-Aminoadipate  (cytosol)

Genes: spoi:IMCC21906_00377, amd:AMED_2693, ege:EM595_p0527, mmv:MYCMA_2341, hjt:DVR14_08970, mtua:CSH63_32115, strc:AA958_21570, mce:MCAN_17421, myv:G155_01565, myv:G155_19500, mdu:MDUV_00200, mgo:AFA91_12720, myn:MyAD_21230, mxe:MYXE_03370

Subsystem: Lysine degradation